Urate degradation in Ardeotis kori

Class: Purine metabolism. Proteins placed by automatic annotation (unreviewed entries).

Sub-pathway: (S)-allantoin from urate
Step 1 of 3: factor independent urate hydroxylase (EC 1.7.3.3). Genes: Uox (ARDKOR_R07540, A0A7K8KXF4)
  urate + O2 + H2O = 5-hydroxyisourate + H2O2 [RHEA:21368]
